Pectin degradation in Rubrivivax gelatinosus IL144

Class: Glycan metabolism. Proteins placed by automatic annotation (unreviewed entries).

Sub-pathway: 2-dehydro-3-deoxy-D-gluconate from pectin
Step 4 of 5: 5-dehydro-4-deoxy-D-glucuronate isomerase (EC 5.3.1.17). Genes: kduI (RGE_05460, I0HLK4)
  5-dehydro-4-deoxy-D-glucuronate = 3-deoxy-D-glycero-2,5-hexodiulosonate [RHEA:23896]
